D-alanine biosynthesis in Usitatibacter rugosus

Class: Amino-acid biosynthesis. Proteins placed by automatic annotation (unreviewed entries).

Sub-pathway: D-alanine from L-alanine
Step 1 of 1: alanine racemase (EC 5.1.1.1). Genes: dadX (DSM104443_02764, A0A6M4GXF2)
  L-alanine = D-alanine [RHEA:20249]
